Limonene and pinene degradation in Tetrahymena thermophila (strain SB210)
Subsystem of Path2Models BMID000000141145, a genome-scale metabolic model of Tetrahymena thermophila (strain SB210). It holds 1 reaction and 2 genes.
The model assigns no subsystems; reactions are grouped by the KEGG pathway of their KEGG reaction, so a group may be only a fragment of its pathway. Arrows are two-way because the pipeline did not curate directions.

reaction | equation | compartment | EC | gene rule | PMID
Aldehyde:NAD+ oxidoreductase | H2O + perillyl aldehyde + NAD(+) ⇌ 2 H(+) + NADH(2-) + perillate | intracellular | 1.2.1.3 | TTHERM_00405530 or TTHERM_00530250 | -

Genes: TTHERM_00405530, TTHERM_00530250